Organism: Oryza sativa Japonica Group
Source: MapMan bin assignment (MapMan store resource 541)

Genes assigned to this bin (1):
- LOC4339603 (3-deoxy-manno-octulosonate cytidylyltransferase)

MapMan bin: Cell wall organisation > pectin > rhamnogalacturonan II > biosynthesis > 2-keto-3-deoxymanno-octulosonic acid (KDO) biosynthesis > CMP-KDO synthetase
Identifier: 21.3.3.1.2.3
Parent bin: Cell wall organisation > pectin > rhamnogalacturonan II > biosynthesis > 2-keto-3-deoxymanno-octulosonic acid (KDO) biosynthesis
